Organism: Billgrantia montanilacus. Proteins placed by automatic annotation (unreviewed entries).

Sub-pathway: L-alanine and anthranilate from L-kynurenine
Step 1 of 1: kynureninase (EC 3.7.1.3). Genes: kynU (DU505_21205, A0A368TNJ2)
  3-hydroxy-L-kynurenine + H2O = 3-hydroxyanthranilate + L-alanine + H(+) [RHEA:25143]
  L-kynurenine + H2O = anthranilate + L-alanine + H(+) [RHEA:16813]

Pathway: L-kynurenine degradation (amino-acid degradation) in Billgrantia montanilacus.
